L-phenylalanine degradation in Paraburkholderia ribeironis

Class: Amino-acid degradation. Proteins placed by automatic annotation (unreviewed entries).

Sub-pathway: acetoacetate and fumarate from L-phenylalanine
Step 1 of 6: phenylalanine 4-monooxygenase (EC 1.14.16.1). Genes: BN2475_340110 (A0A1N7S4A1)
  (6R)-L-erythro-5,6,7,8-tetrahydrobiopterin + L-phenylalanine + O2 = (4aS,6R)-4a-hydroxy-L-erythro-5,6,7,8-tetrahydrobiopterin + L-tyrosine [RHEA:20273]
Step 4 of 6: homogentisate 1,2-dioxygenase (EC 1.13.11.5). Genes: hmgA (BN2475_380084, A0A1N7S640)
  homogentisate + O2 = 4-maleylacetoacetate + H(+) [RHEA:15449]

Not placed at a step:
Other members. Genes: BN2475_380085 (A0A1N7S651)
